# DYDC1
Organism: Homo sapiens
Evidence: text mining, prediction, high-throughput screens or automatic expansion of pathway diagrams; not curated as such by hand
Identifier: Q8WWB3
Protein name: DPY30 domain-containing protein 1

Text-mined or predicted regulation:
1. Transcription factors without a cited paper, each regulates transcription of DYDC1: CEBPA, FOS, FOXA1, GATA3, TFAP2C [PAZAR, DoRothEA confidence D]